A KEGG organism pathway
Organism: Pedobacter sp. KBS0701 (Prokaryotes > Bacteria > Bacteroidota > Pedobacter)
The steps and any description are KEGG's general ones. This genome's genes are matched to them by orthology.

Reaction sequence 1 (genes listed for only part of it)
(1) Phosphoenolpyruvate => (2R)-O-Phospho-3-sulfolactate. (2R)-O-Phospho-3-sulfolactate <=> Sulfite + Phosphoenolpyruvate (R07476, EC 4.4.1.19). Catalysed by phosphosulfolactate synthase: FFJ24_020435.
(2) (2R)-O-Phospho-3-sulfolactate => (2R)-3-Sulfolactate. (2R)-O-Phospho-3-sulfolactate + H2O <=> (2R)-3-Sulfolactate + Orthophosphate (R05789, EC 3.1.3.71). Catalysed by 2-phosphosulfolactate phosphatase: FFJ24_024545.
(3) (2R)-3-Sulfolactate => 3-Sulfopyruvate. (2R)-3-Sulfolactate + NAD+ <=> 3-Sulfopyruvate + NADH + H+ (R07136, EC 1.1.1.37). Catalysed by malate dehydrogenase: FFJ24_002620.
(4) 3-Sulfopyruvate => Sulfoacetaldehyde. Reaction R05774. No gene is listed for this step.
(5) Sulfoacetaldehyde => Coenzyme M. Reaction R09153. No gene is listed for this step.

Reaction sequence 2 (genes listed for only part of it)
(1) 3-Phospho-D-glycerate => 3-Phosphonooxypyruvate. 3-Phospho-D-glycerate + NAD+ <=> 3-Phosphonooxypyruvate + NADH + H+ (R01513, EC 1.1.1.95). Catalysed by D-3-phosphoglycerate dehydrogenase / 2-oxoglutarate reductase: FFJ24_011375, FFJ24_023285, FFJ24_023790.
(2) 3-Phosphonooxypyruvate => O-Phospho-L-serine. O-Phospho-L-serine + 2-Oxoglutarate <=> 3-Phosphonooxypyruvate + L-Glutamate (R04173, EC 2.6.1.52). Catalysed by phosphoserine aminotransferase: serC (FFJ24_003930), serC (FFJ24_011380).
(3) O-Phospho-L-serine => L-Serine. Reaction R00582. No gene is listed for this step.

Reaction sequence 3 (genes listed for only part of it)
(1) Formaldehyde => Glycerone. Reaction R01440. No gene is listed for this step.
(2) Glycerone => Glycerone phosphate. Reaction R01011. No gene is listed for this step.
(3) Glycerone phosphate <=> D-Fructose 1,6-bisphosphate. D-Fructose 1,6-bisphosphate <=> Glycerone phosphate + D-Glyceraldehyde 3-phosphate (R01068, EC 4.1.2.13). Catalysed by fructose-bisphosphate aldolase, class II: fbaA (FFJ24_013635).
(4) D-Fructose 1,6-bisphosphate => D-Fructose 6-phosphate. D-Fructose 1,6-bisphosphate + H2O <=> D-Fructose 6-phosphate + Orthophosphate (R00762, EC 3.1.3.11). Catalysed by fructose-1,6-bisphosphatase I: FFJ24_005530.

Further reactions
  Glycine => L-Serine. 5,10-Methylenetetrahydrofolate + Glycine + H2O <=> Tetrahydrofolate + L-Serine (R00945, EC 2.1.2.1). Catalysed by glycine hydroxymethyltransferase: FFJ24_019605.
  2-Phospho-D-glycerate <=> Phosphoenolpyruvate. 2-Phospho-D-glycerate <=> Phosphoenolpyruvate + H2O (R00658, EC 4.2.1.11). Catalysed by enolase 1/2/3: FFJ24_015885.
  Phosphoenolpyruvate => Oxaloacetate. Orthophosphate + Oxaloacetate <=> H2O + Phosphoenolpyruvate + CO2 (R00345, EC 4.1.1.31). Catalysed by phosphoenolpyruvate carboxylase: FFJ24_022070.
  Oxaloacetate => (S)-Malate. (S)-Malate + NAD+ <=> Oxaloacetate + NADH + H+ (R00342, EC 1.1.1.37). Catalysed by malate dehydrogenase: FFJ24_002620.
  Coenzyme M 7-mercaptoheptanoylthreonine-phosphate heterodisulfide => Coenzyme B + Coenzyme M. Coenzyme M 7-mercaptoheptanoylthreonine-phosphate heterodisulfide + Dihydromethanophenazine <=> Coenzyme B + Coenzyme M + Methanophenazine (R04540, EC 1.8.98.1). Catalysed by heterodisulfide reductase subunit D: FFJ24_002060.
  Acetate <=> Acetyl phosphate. ATP + Acetate <=> ADP + Acetyl phosphate (R00315, EC 2.7.2.1). Catalysed by acetate kinase: FFJ24_009360.
  Acetyl phosphate <=> Acetyl-CoA. Acetyl-CoA + Orthophosphate <=> CoA + Acetyl phosphate (R00230, EC 2.3.1.8). Catalysed by phosphate acetyltransferase: FFJ24_009365.
  Acetate <=> Acetyl-CoA. ATP + Acetate + CoA <=> AMP + Diphosphate + Acetyl-CoA (R00235, EC 6.2.1.1). Catalysed by acetyl-CoA synthetase: acs (FFJ24_017085).
  D-Fructose 6-phosphate => D-Fructose 1,6-bisphosphate. ATP + D-Fructose 6-phosphate <=> ADP + D-Fructose 1,6-bisphosphate (R00756, EC 2.7.1.11). Catalysed by 6-phosphofructokinase 1: pfkA (FFJ24_001805), pfkA (FFJ24_021790).
  L-Serine => 5,10-Methylenetetrahydromethanopterin. L-Serine + 5,6,7,8-Tetrahydromethanopterin <=> 5,10-Methylenetetrahydromethanopterin + Glycine + H2O (R09099, EC 2.1.2.1). Catalysed by glycine hydroxymethyltransferase: FFJ24_019605.
  2-Phospho-D-glycerate <=> 3-Phospho-D-glycerate (R01518, EC 5.4.2.12). Catalysed by 2,3-bisphosphoglycerate-independent phosphoglycerate mutase: FFJ24_014790.
  S-(Hydroxymethyl)glutathione => S-Formylglutathione. S-(Hydroxymethyl)glutathione + NAD+ <=> S-Formylglutathione + NADH + H+ (R06983, EC 1.1.1.284). Catalysed by S-(hydroxymethyl)glutathione dehydrogenase / alcohol dehydrogenase: FFJ24_016215.

Other genes on the map
  [EC:1.8.98.1]

Compounds on the reference map, across all species
CO2; Pyruvate; Acetyl-CoA; Acetate; Oxaloacetate; Glycine; Glyoxylate; Formate; L-Serine; Formaldehyde; Phosphoenolpyruvate; L-Tyrosine; D-Fructose 6-phosphate; Tetrahydrofolate; Glycerone phosphate; D-Glyceraldehyde 3-phosphate; Methanol; 5,10-Methylenetetrahydrofolate; (S)-Malate; Hydroxypyruvate; Glycerone; 3-Phospho-D-glycerate; D-Ribulose 5-phosphate; Methylamine; Acetyl phosphate; D-Xylulose 5-phosphate; CO; D-Glycerate; 2-Oxoadipate; D-Fructose 1,6-bisphosphate; Tyramine; Dimethylamine; Trimethylamine; Sulfoacetaldehyde; 2-Phospho-D-glycerate; Methanofuran; Coenzyme F420; Formylmethanofuran; O-Phospho-L-serine; S-Formylglutathione; N-Methyl-L-glutamate; Reduced coenzyme F420; Trimethylamine N-oxide; 5,6,7,8-Tetrahydromethanopterin; 5-Formyl-5,6,7,8-tetrahydromethanopterin; Methane; 3-Phosphonooxypyruvate; Coenzyme M; 2-(Methylthio)ethanesulfonate; 5,10-Methenyltetrahydromethanopterin; L-Malyl-CoA; 5,10-Methylenetetrahydromethanopterin; 5-Methyl-5,6,7,8-tetrahydromethanopterin; Coenzyme B; 5-Amino-6-(1-D-ribitylamino)uracil; Coenzyme M 7-mercaptoheptanoylthreonine-phosphate heterodisulfide; 3-Sulfopyruvate; D-arabino-Hex-3-ulose 6-phosphate; (2R)-O-Phospho-3-sulfolactate; (2R)-3-Sulfolactate; S-(Hydroxymethyl)glutathione; (R)-(Homo)2-citrate; 2-Oxopimelate; 2-Oxosuberate; 7-Oxoheptanoic acid; 7-Mercaptoheptanoic acid; 7-Mercaptoheptanoylthreonine; (-)-threo-Iso(homo)2-citrate; (R)-(Homo)3-citrate; (-)-threo-Iso(homo)3-citrate; 5-Methyl-H4SPT; Tetrahydrosarcinapterin; Coenzyme F420-3; Coenzyme F420-1; Coenzyme F420-0; 7,8-Didemethyl-8-hydroxy-5-deazariboflavin; (2S)-Lactyl-2-diphospho-5'-guanosine; (2S)-2-Phospholactate; cis-(Homo)2-aconitate; cis-(Homo)3-aconitate; gamma-Glutamyltyramine; (5-Formylfuran-3-yl)methyl phosphate; [5-(Aminomethyl)furan-3-yl]methyl phosphate; [5-(Aminomethyl)furan-3-yl]methyl diphosphate; (4-{4-[2-(gamma-L-Glutamylamino)ethyl]phenoxymethyl}furan-2-yl)methanamine; 5-Amino-5-(4-hydroxybenzyl)-6-(D-ribitylimino)-5,6-dihydrouracil; Dehydro coenzyme F420-0; Enolpyruvoyl-2-diphospho-5'-guanosine

This pathway is Methane metabolism - Pedobacter sp. KBS0701.
KEGG pathway pek00680
Class: Metabolism > Energy metabolism

Methane is metabolized principally by methanotrophs and methanogens in the global carbon cycle. Methanotrophs consume methane as the only source of carbon, while methanogens produce methane as a metabolic byproduct. Methylotrophs, which are microorganisms that can obtain energy for growth by oxidizing one-carbon compounds, such as methanol and methane, are situated between methanotrophs and methanogens. Methanogens can obtain energy for growth by converting a limited number of substrates to methane under anaerobic conditions. Three types of methanogenic pathways are known: CO2 to methane, methanol to methane, and acetate to methane. Methanogens use 2-mercaptoethanesulfonate (CoM; coenzyme M) as the terminal methyl carrier in methanogenesis and have four enzymes for CoM biosynthesis. Coenzyme B-Coenzyme M heterodisulfide reductase (Hdr), requiring for the final reaction steps of methanogenic pathway, is divided into two types: cytoplasmic HdrABC in most methanogens and membrane-bound HdrED in Methanosarcina species. In methanotrophs and methyltrophs methane is oxidized to form formaldehyde, which is at the diverging point for further oxidation to CO2 for energy source and assimilation for biosynthesis. There are three pathways that convert formaldehyde to C2 or C3 compounds: serine pathway, ribulose monophosphate pathway, and xylulose monophosphate pathway. The first two pathways are found in prokaryotes and the third is found in yeast. As a special case of methylotrophs, various amines can be used as carbon sources in trimethylamine metabolism.

Related pathways
  Glycolysis / Gluconeogenesis; Pentose phosphate pathway; Glycine, serine and threonine metabolism; Lysine biosynthesis; Glyoxylate and dicarboxylate metabolism; Other carbon fixation pathways; Riboflavin metabolism; Folate biosynthesis; Nitrogen metabolism; Sulfur metabolism
